Organism: Sporisorium scitamineum. Proteins placed by automatic annotation (unreviewed entries).

Sub-pathway: sirohydrochlorin from precorrin-2
Step 1 of 1: precorrin-2 dehydrogenase (EC 1.3.1.76). Genes: SSCI81540.1 (A0A0F7RYH3)
  precorrin-2 + NAD(+) = sirohydrochlorin + NADH + 2 H(+) [RHEA:15613]

Pathway: siroheme biosynthesis (porphyrin-containing compound metabolism) in Sporisorium scitamineum.
